A KEGG organism pathway
Organism: Harpia harpyja (harpy eagle) (Eukaryotes > Animals > Birds > Accipitriformes)
Projected from a reference pathway through KEGG orthologs, so not all of it need apply to this organism.
Only part of this genome's gene assignments is listed here.

Interactions and regulation (reference wiring, genes placed by orthology)
Key: -> activation, -| inhibition, => induced expression, =| repressed expression, --- binding, -+- dissociation, ..> indirect effect, -/- lost interaction, ... state change.
TGFB1/TGFB2/TGFB3 -> TGFBR1/TGFBR2/128143742 [TGFBR2]
TGFBR1/TGFBR2/128143742 [TGFBR2] -> SMAD3
ADP -> STK11
STK11 -> PRKAA1 group (PRKAA1, PRKAA2, PRKAB1, PRKAB2, PRKAG3, PRKAG2, PRKAG1, 128136034 [PRKAA], 128136279 [PRKAA]); FOXO1 group (FOXO1, FOXO3, FOXO4, FOXO6) (phosphorylation)
PRKAA1 group -> FOXO1 group (phosphorylation)
AMP -> STK11
SMAD4/128145962 [SMAD4] -> SMAD3
MAPK10/MAPK8/MAPK9 -> FOXO1 group (phosphorylation)
STK4 -> FOXO1 group (phosphorylation)
NLK -| FOXO1 group (phosphorylation)
IGF1 -> IGF1R
IGF1R -> IRS1/IRS2/IRS4
IRS1/IRS2/IRS4 -> PIK3CD group (PIK3CD, PIK3CB, PIK3CA, PIK3R1, PIK3R2, PIK3R3)
PIK3CD group -> Phosphatidylinositol-3,4,5-trisphosphate
Phosphatidylinositol-3,4,5-trisphosphate -> PDPK1
PDPK1 -> CHUK/IKBKB; AKT2/AKT1/AKT3; SGK1/SGK2/SGK3 (phosphorylation)
SGK1/SGK2/SGK3 -| FOXO1 group (phosphorylation)
AKT2/AKT1/AKT3 -> CHUK/IKBKB (phosphorylation)
AKT2/AKT1/AKT3 -| FOXO1 group (phosphorylation)
CHUK/IKBKB -| FOXO1 group (phosphorylation)
CHUK/IKBKB -| PTEN
PTEN -| Phosphatidylinositol-3,4,5-trisphosphate (dephosphorylation)
INS -> INSR
INSR -> IRS1/IRS2/IRS4
SETD7 -| FOXO1 group (methylation)
L-Glutamate -> GRM1
GRM1 --- HOMER1/HOMER3/HOMER2
HOMER1/HOMER3/HOMER2 -> PIK3CD group (indirect effect)
IL6 -> STAT3 (indirect effect)
STAT3 -> FOXO1 group
IL10 -> STAT3 (indirect effect)
CSNK1E -> FOXO1 group (phosphorylation)
MAPK11 group (MAPK11, MAPK12, MAPK13, 128154300 [P38]) -> FOXO1 group (phosphorylation)
CDK2 -| FOXO1 group (phosphorylation)
USP7 -| FOXO1 group
FOXO1 group => CCNB1 group (CCNB1, CCNB2, CCNB3, 128136680 [CCNB1], 128137050 [CCNB1], 128137051 [CCNB1], 128137054 [CCNB1]); CCND1/CCND2; CCNG2; CDKN1A/128143270 [CDKN1A]; CDKN1B; RBL2; PLK1 group (PLK1, PLK2, PLK3, PLK4, 128148136 [PLK2]); GADD45G/GADD45A/GADD45B; FASLG; BCL2L11; TNFSF10; BCL6; BNIP3; ATG12; GABARAP/GABARAPL1/GABARAPL2; CAT; SOD2; ATM; PCK2/PCK1; G6PC3/G6PC1/G6PC2; IL7R; KLF2; S1PR1/S1PR4; RAG1/RAG2; FBXO32/FBXO25
EGF -> EGFR
EGFR -> GRB2
GRB2 -> SOS1/SOS2
SOS1/SOS2 -> HRAS/KRAS/NRAS
HRAS/KRAS/NRAS -> BRAF/RAF1
BRAF/RAF1 -> MAP2K1/MAP2K2 (phosphorylation)
MAP2K1/MAP2K2 -> MAPK1 (phosphorylation)
MAPK1 -| FOXO1 group (phosphorylation)

Genes
PIK3CD (128144595): phosphatidylinositol-4,5-bisphosphate 3-kinase catalytic subunit alpha/beta/delta [K00922; EC 2.7.1.153]
PIK3CB (128148977): phosphatidylinositol-4,5-bisphosphate 3-kinase catalytic subunit alpha/beta/delta [K00922; EC 2.7.1.153]
PIK3CA (128149675): phosphatidylinositol-4,5-bisphosphate 3-kinase catalytic subunit alpha/beta/delta [K00922; EC 2.7.1.153]
G6PC3 (128140844): glucose-6-phosphatase [K01084; EC 3.1.3.9]
G6PC1 (128141033): glucose-6-phosphatase [K01084; EC 3.1.3.9]
G6PC2 (128144529): glucose-6-phosphatase [K01084; EC 3.1.3.9]
PTEN (128146844): phosphatidylinositol-3,4,5-trisphosphate 3-phosphatase and dual-specificity protein phosphatase PTEN [K01110; EC 3.1.3.16, 3.1.3.48, 3.1.3.67]
PCK2 (128138270): phosphoenolpyruvate carboxykinase (GTP) [K01596; EC 4.1.1.32]
PCK1 (128141050): phosphoenolpyruvate carboxykinase (GTP) [K01596; EC 4.1.1.32]
CDK2 (128152124): cyclin-dependent kinase 2 [K02206; EC 2.7.11.22]
PIK3R1 (128136363): phosphoinositide-3-kinase regulatory subunit alpha/beta/delta [K02649]
PIK3R2 (128147959): phosphoinositide-3-kinase regulatory subunit alpha/beta/delta [K02649]
PIK3R3 (128147966): phosphoinositide-3-kinase regulatory subunit alpha/beta/delta [K02649]
HRAS (128152841): GTPase HRas [K02833]
SOS1 (128139120): son of sevenless [K03099]
SOS2 (128140148): son of sevenless [K03099]
CAT (128152954): catalase [K03781; EC 1.11.1.6]
SKP2 (128137181): F-box and leucine-rich repeat protein 1 (S-phase kinase-associated protein 2) [K03875]
S1PR1 (128148300): sphingosine 1-phosphate receptor 1 [K04288]
S1PR4 (128148457): sphingosine 1-phosphate receptor 4 [K04293]
EGF (128135553): epidermal growth factor [K04357]
EGFR (128145437): epidermal growth factor receptor [K04361; EC 2.7.10.1]
GRB2 (128151518): growth factor receptor-bound protein 2 [K04364]
BRAF (128143546): B-Raf proto-oncogene serine/threonine-protein kinase [K04365; EC 2.7.11.1]
RAF1 (128137910): RAF proto-oncogene serine/threonine-protein kinase [K04366; EC 2.7.11.1]
MAP2K1 (128150730): mitogen-activated protein kinase kinase 1 [K04368; EC 2.7.12.2]
MAP2K2 (128148593): mitogen-activated protein kinase kinase 2 [K04369; EC 2.7.12.2]
MAPK1 (128145456): mitogen-activated protein kinase 1/3 [K04371; EC 2.7.11.24]
128143742: TGF-beta receptor type-2 [K04388; EC 2.7.11.30]
TGFBR2 (128146288): TGF-beta receptor type-2 [K04388; EC 2.7.11.30]
FASLG (128147700): tumor necrosis factor ligand superfamily member 6 [K04389]
GADD45G (128137729): growth arrest and DNA-damage-inducible protein [K04402]
GADD45A (128147975): growth arrest and DNA-damage-inducible protein [K04402]
GADD45B (128148405): growth arrest and DNA-damage-inducible protein [K04402]
STK4 (128142730): serine/threonine kinase 4 [K04411]
MAPK10 (128134861): mitogen-activated protein kinase 8/9/10 (c-Jun N-terminal kinase) [K04440; EC 2.7.11.24]
MAPK8 (128146954): mitogen-activated protein kinase 8/9/10 (c-Jun N-terminal kinase) [K04440; EC 2.7.11.24]
MAPK9 (128154909): mitogen-activated protein kinase 8/9/10 (c-Jun N-terminal kinase) [K04440; EC 2.7.11.24]
MAPK11 (128143540): p38 MAP kinase [K04441; EC 2.7.11.24]
MAPK12 (128143541): p38 MAP kinase [K04441; EC 2.7.11.24]
MAPK13 (128154299): p38 MAP kinase [K04441; EC 2.7.11.24]
128154300: p38 MAP kinase [K04441; EC 2.7.11.24]
AKT2 (128136895): RAC serine/threonine-protein kinase [K04456; EC 2.7.11.1]
AKT1 (128140023): RAC serine/threonine-protein kinase [K04456; EC 2.7.11.1]
AKT3 (128150354): RAC serine/threonine-protein kinase [K04456; EC 2.7.11.1]
CHUK (128146741): inhibitor of nuclear factor kappa-B kinase subunit alpha [K04467; EC 2.7.11.10]
NLK (128149066): nemo like kinase [K04468; EC 2.7.11.24]
CREBBP (128135004): E1A/CREB-binding protein [K04498; EC 2.3.1.48]
EP300 (128142703): E1A/CREB-binding protein [K04498; EC 2.3.1.48]
SMAD4 (128136504): mothers against decapentaplegic homolog 4 [K04501]
128145962: mothers against decapentaplegic homolog 4 [K04501]
CCND1 (128153073): G1/S-specific cyclin-D1 [K04503]
INS (128153151): insulin [K04526]
INSR (128148568): insulin receptor [K04527; EC 2.7.10.1]
SOD2 (128140645): superoxide dismutase, Fe-Mn family [K04564; EC 1.15.1.1]
GRM1 (128140635): metabotropic glutamate receptor 1 [K04603]
TGFBR1 (128146798): TGF-beta receptor type-1 [K04674; EC 2.7.11.30]
STAT3 (128140989): signal transducer and activator of transcription 3 [K04692]
TNFSF10 (128149300): tumor necrosis factor ligand superfamily member 10 [K04721]
ATM (128153250): (RefSeq) serine-protein kinase ATM isoform X1 [K04728; EC 2.7.11.1]
IL7R (128137546): interleukin 7 receptor [K05072]
IGF1R (128151507): insulin-like growth factor 1 receptor [K05087; EC 2.7.10.1]
IL6 (128137211): interleukin 6 [K05405]
IL10 (128154814): interleukin 10 [K05443]
IGF1 (128143327): insulin-like growth factor 1 [K05459]
128136680: G2/mitotic-specific cyclin-B1-like [K05868]
CCNB1 (128136693): G2/mitotic-specific cyclin-B1 [K05868]
128137050: G2/mitotic-specific cyclin-B1-like [K05868]
128137051: G2/mitotic-specific cyclin-B1-like [K05868]
128137054: G2/mitotic-specific cyclin-B1-like [K05868]
PDPK1 (128134545): 3-phosphoinositide dependent protein kinase-1 [K06276; EC 2.7.11.1]
CDKN1B (128143617): cyclin-dependent kinase inhibitor 1B [K06624]
128143270: cyclin-dependent kinase inhibitor 1A [K06625]
CDKN1A (128154636): cyclin-dependent kinase inhibitor 1A [K06625]
PLK1 (128134842): polo-like kinase 1 [K06631; EC 2.7.11.21]
MDM2 (128135337): E3 ubiquitin-protein ligase Mdm2 [K06643; EC 2.3.2.27]
IRS2 (128135197): insulin receptor substrate 2 [K07187]
IRS4 (128153625): insulin receptor substrate 2 [K07187]
128136034: 5'-AMP-activated protein kinase, catalytic alpha subunit [K07198; EC 2.7.11.31]
128136279: 5'-AMP-activated protein kinase, catalytic alpha subunit [K07198; EC 2.7.11.31]
PRKAA1 (128136316): 5'-AMP-activated protein kinase, catalytic alpha subunit [K07198; EC 2.7.11.31]
PRKAA2 (128148496): 5'-AMP-activated protein kinase, catalytic alpha subunit [K07198; EC 2.7.11.31]
PRKAB1 (128145477): 5'-AMP-activated protein kinase, regulatory beta subunit [K07199]
PRKAB2 (128147701): 5'-AMP-activated protein kinase, regulatory beta subunit [K07199]
PRKAG3 (128144332): 5'-AMP-activated protein kinase, regulatory gamma subunit [K07200]
PRKAG2 (128150726): 5'-AMP-activated protein kinase, regulatory gamma subunit [K07200]
PRKAG1 (128152084): 5'-AMP-activated protein kinase, regulatory gamma subunit [K07200]
FOXO1 (128141474): forkhead box protein O1 [K07201]
IKBKB (128150265): inhibitor of nuclear factor kappa-B kinase subunit beta [K07209; EC 2.7.11.10]
STK11 (128147797): serine/threonine-protein kinase 11 [K07298; EC 2.7.11.1]
KRAS (128142627): GTPase KRas [K07827]
NRAS (128154782): GTPase NRas [K07828]
ATG12 (128137898): ubiquitin-like protein ATG12 [K08336]
GABARAP (128135962): GABA(A) receptor-associated protein [K08341]
GABARAPL1 (128143157): GABA(A) receptor-associated protein [K08341]
GABARAPL2 (128145753): GABA(A) receptor-associated protein [K08341]
PLK2 (128137506): polo-like kinase 2 [K08861; EC 2.7.11.21]
128148136: polo-like kinase 2 [K08861; EC 2.7.11.21]
PLK3 (128148313): (RefSeq) serine\/threonine-protein kinase PLK3 [K08862; EC 2.7.11.21]
PLK4 (128154406): polo-like kinase 4 [K08863; EC 2.7.11.21]
CSNK1E (128143230): casein kinase 1, epsilon [K08960; EC 2.7.11.1]
FOXG1 (128139723): forkhead box protein G [K09385]
FOXO3 (128139247): forkhead box protein O3 [K09408]
CCNG2 (128153418): cyclin G2 [K10146]
CCND2 (128143322): G1/S-specific cyclin-D2 [K10151]
FBXO32 (128141884): F-box protein 25/32 [K10305]
FBXO25 (128151704): F-box protein 25/32 [K10305]
RAG1 (128139469): V(D)J recombination-activating protein 1 [K10628; EC 2.3.2.27]
RAG2 (128140219): recombination-activating protein 2 [K10988]
SIRT1 (128146711): NAD-dependent protein deacetylase sirtuin 1 [K11411; EC 2.3.1.286]
SETD7 (128154731): [histone H3]-lysine4 N-methyltransferase [K11431; EC 2.1.1.364]
USP7 (128134534): (RefSeq) ubiquitin carboxyl-terminal hydrolase 7 [K11838; EC 3.4.19.12]
FOXO4 (128153735): forkhead box protein O4 [K12358]
SGK1 (128140519): serum/glucocorticoid-regulated kinase 1 [K13302; EC 2.7.11.1]
SGK2 (128142942): serum/glucocorticoid-regulated kinase 2 [K13303; EC 2.7.11.1]
SGK3 (128142217): serum/glucocorticoid-regulated kinase 3 [K13304; EC 2.7.11.1]
TGFB1 (128138108): transforming growth factor beta-1 [K13375]
TGFB2 (128150299): transforming growth factor beta-2 [K13376]
TGFB3 (128139820): transforming growth factor beta-3 [K13377]
HOMER1 (128136805): homer [K15010]
HOMER3 (128147829): homer [K15010]
HOMER2 (128151162): homer [K15010]
BNIP3 (128147144): BCL2/adenovirus E1B 19 kDa protein-interacting protein 3 [K15464]
BCL6 (128149074): B-cell lymphoma 6 protein [K15618]
IRS1 (128148936): insulin receptor substrate 1 [K16172]
RBL2 (128146662): retinoblastoma-like protein 2 [K16332]
BCL2L11 (128140336): Bcl-2-like protein 11 [K16341]
KLF2 (128148398): krueppel-like factor 2 [K17845]
FOXO6 (128152891): forkhead box protein O6 [K17847]
CCNB2 (128151375): G2/mitotic-specific cyclin-B2 [K21770]
CCNB3 (128153724): G2/mitotic-specific cyclin-B3 [K21771]
SMAD3 (128151544): mothers against decapentaplegic homolog 3 [K23605]

The pathway described above: FoxO signaling pathway - Harpia harpyja (harpy eagle)
KEGG pathway hhar04068
Class: Environmental Information Processing > Signal transduction
